Organism: Cohnella phaseoli. Proteins placed by automatic annotation (unreviewed entries).

Sub-pathway: iminoaspartate from L-aspartate (oxidase route)
Step 1 of 1: L-aspartate oxidase (EC 1.4.3.16). Genes: DFP98_12229 (A0A3D9IS39)
  L-aspartate + O2 = iminosuccinate + H2O2 [RHEA:25876]

Sub-pathway: nicotinate D-ribonucleotide from nicotinate
Step 1 of 1: nicotinate phosphoribosyltransferase (EC 6.3.4.21). Genes: DFP98_101282 (A0A3D9KRQ0)
  5-phospho-alpha-D-ribose 1-diphosphate + nicotinate + ATP + H2O = nicotinate beta-D-ribonucleotide + ADP + phosphate + diphosphate [RHEA:36163]

Sub-pathway: quinolinate from iminoaspartate
Step 1 of 1: quinolinate synthase (EC 2.5.1.72). Genes: nadA (DFP98_12230, A0A3D9IS23)
  iminosuccinate + dihydroxyacetone phosphate = quinolinate + phosphate + 2 H2O + H(+) [RHEA:25888]

Sub-pathway: nicotinate D-ribonucleotide from quinolinate
Step 1 of 1: nicotinate-nucleotide diphosphorylase (carboxylating) (EC 2.4.2.19). Genes: DFP98_12228 (A0A3D9ITN1)
  nicotinate beta-D-ribonucleotide + CO2 + diphosphate = quinolinate + 5-phospho-alpha-D-ribose 1-diphosphate + 2 H(+) [RHEA:12733]

Sub-pathway: deamido-NAD(+) from nicotinate D-ribonucleotide
Step 1 of 1: nicotinate-nucleotide adenylyltransferase (EC 2.7.7.18). Genes: nadD (DFP98_124122, A0A3D9IRK8)
  nicotinate beta-D-ribonucleotide + ATP + H(+) = deamido-NAD(+) + diphosphate [RHEA:22860]

Sub-pathway: NAD(+) from deamido-NAD(+) (ammonia route)
Step 1 of 1: NAD(+) synthase (EC 6.3.1.5). Genes: nadE (DFP98_12649, A0A3D9INL3)
  deamido-NAD(+) + NH4(+) + ATP = AMP + diphosphate + NAD(+) + H(+) [RHEA:21188]

Pathway: NAD(+) biosynthesis (cofactor biosynthesis) in Cohnella phaseoli.
